L-serine biosynthesis in Capnocytophaga endodontalis

Class: Amino-acid biosynthesis. Proteins placed by automatic annotation (unreviewed entries).

Sub-pathway: L-serine from 3-phospho-D-glycerate
Step 2 of 3: phosphoserine transaminase (EC 2.6.1.52). Genes: serC (CBG49_12345, A0A1Z4BRF0)
  O-phospho-L-serine + 2-oxoglutarate = 3-phosphooxypyruvate + L-glutamate [RHEA:14329]
  4-(phosphooxy)-L-threonine + 2-oxoglutarate = (R)-3-hydroxy-2-oxo-4-phosphooxybutanoate + L-glutamate [RHEA:16573]
